Organism: Calamus simplicifolius
Source: MapMan bin assignment (PLAZA 5.0)

Genes assigned to this bin (1):
- CALSI_Maker00021083

MapMan bin: Cell cycle organisation > mitosis and meiosis > chromatin condensation > condensin I complex > component CAP-G
Identifier: 13.3.1.2.2
Parent bin: Cell cycle organisation > mitosis and meiosis > chromatin condensation > condensin I complex
